Methionine Metabolism in Mesoplasma photuris ATCC 49581
Subsystem of EMBL GEMs Mesoplasma photuris ATCC 49581, a genome-scale metabolic model of Mesoplasma photuris ATCC 49581. It holds 6 reactions and 4 genes.
The model file names no subsystems; reactions are grouped by the subsystem or pathway that their identifiers have in BiGG, VMH, KEGG or MetaCyc, so a group may be only a fragment of its pathway.

- S-Adenosyl-L-homocysteine + H2O => Adenine + S-Ribosyl-L-homocysteine in the cytosol. S-adenosylhomocysteine nucleosidase (EC 3.2.2.9), encoded by WP_084323943.1.
- L-Cystathionine + H2O => 2-Oxobutanoate + L-Cysteine + Ammonium in the cytosol. Cystathionine g lyase (EC 4.4.1.1), no gene assigned.
- L-Cystathionine + H2O => L-Homocysteine + Ammonium + Pyruvate in the cytosol. Cystathionine b-lyase (EC 4.4.1.8), encoded by WP_031542709.1 or WP_031542716.1.
- L-Homocysteine + L-Serine => L-Cystathionine + H2O in the cytosol. Cystathionine beta synthase (EC 4.2.1.22), no gene assigned.
- S-Adenosyl-L-methionine + L-Homocysteine => S-Adenosyl-L-homocysteine + H+ + L-Methionine in the cytosol. Homocysteine S-methyltransferase (EC 2.1.1.10), no gene assigned.
- ATP + H2O + L-Methionine => S-Adenosyl-L-methionine + Phosphate + Diphosphate in the cytosol. Methionine adenosyltransferase (EC 2.5.1.6), encoded by WP_031541978.1.